EMBL GEMs Rhodomicrobium vannielii ATCC 17100: Arginine and proline metabolism
Organism: Rhodomicrobium vannielii ATCC 17100
29 reactions and 25 genes.
The model file names no subsystems; reactions are grouped by the subsystem or pathway that their identifiers have in BiGG, VMH, KEGG or MetaCyc, so a group may be only a fragment of its pathway.

reaction | equation | compartment | EC | gene rule | PMID
4-aminobutyrate transaminase | 4-Aminobutanoate + 2-Oxoglutarate → L-Glutamate + Succinic semialdehyde | cytosol | 2.6.1.19 | WP_013419981.1 | -
N-acetylglutamate synthase | Acetyl-CoA + L-Glutamate → N-Acetyl-L-glutamate + CoA + H+ | cytosol | 2.3.1.1 | WP_013417821.1 | -
Acetylglutamate kinase | N-Acetyl-L-glutamate + ATP → N-Acetyl-L-glutamyl 5-phosphate + ADP | cytosol | 2.7.2.8 | WP_013419225.1 | -
N-acetyl-g-glutamyl-phosphate reductase | N-Acetyl-L-glutamate 5-semialdehyde + NADP+ + Phosphate ⇌ N-Acetyl-L-glutamyl 5-phosphate + H+ + NADPH | cytosol | 1.2.1.38 | - | -
Acetylornithine transaminase | N2-Acetyl-L-ornithine + 2-Oxoglutarate ⇌ N-Acetyl-L-glutamate 5-semialdehyde + L-Glutamate | cytosol | 2.6.1.11 | WP_013419981.1 | -
N-acetylornithine deacetylase | N-Acetyl-L-glutamate 5-semialdehyde + H2O → Acetate + L-Glutamate 5-semialdehyde | cytosol | - | WP_013417797.1 | -
L-glutamate 5-semialdehyde dehydratase (spontaneous) | L-Glutamate 5-semialdehyde → 1-Pyrroline-5-carboxylate + H+ + H2O | cytosol | - | none (spontaneous) | -
1-pyrroline-5-carboxylate dehydrogenase | 1-Pyrroline-5-carboxylate + 2 H2O + NAD+ → L-Glutamate + H+ + NADH | cytosol | 1.5.1.12 | WP_013418862.1 | -
Glutamate 5-kinase | ATP + L-Glutamate → ADP + L-Glutamate 5-phosphate | cytosol | 2.7.2.11 | WP_013417931.1 | -
Glutamate-5-semialdehyde dehydrogenase | L-Glutamate 5-phosphate + H+ + NADPH → L-Glutamate 5-semialdehyde + NADP+ + Phosphate | cytosol | 1.2.1.41 | WP_013417933.1 | -
Pyrroline-5-carboxylate reductase | 1-Pyrroline-5-carboxylate + 2 H+ + NADPH → NADP+ + L-Proline | cytosol | 1.5.1.2 | WP_013419487.1 | -
Proline dehydrogenase | FAD + L-Proline → 1-Pyrroline-5-carboxylate + FADH2 + H+ | cytosol | 1.5.99.8 | WP_013418862.1 | -
Pyrroline-5-carboxylate reductase(nadh) | 1-Pyrroline-5-carboxylate + 2 H+ + NADH → NAD+ + L-Proline | cytosol | 1.5.99.8 | WP_013419487.1 | -
Succinate-semialdehyde dehydrogenase (NAD) | H2O + NAD+ + Succinic semialdehyde → 2 H+ + NADH + Succinate | cytosol | 1.2.1.24 | WP_013419937.1 | -
Succinate-semialdehyde dehydrogenase (NADP) | H2O + NADP+ + Succinic semialdehyde → 2 H+ + NADPH + Succinate | cytosol | 1.2.1.79 | WP_013419937.1 or WP_013420029.1 | -
Acetylornithine deacetylase | N2-Acetyl-L-ornithine + H2O → Acetate + Ornithine | cytosol | 3.5.1.16 | WP_013417797.1 | -
Ornithine carbamoyltransferase | Carbamoyl phosphate + Ornithine ⇌ L-Citrulline + H+ + Phosphate | cytosol | 2.1.3.3 | WP_013419980.1 | -
Argininosuccinate synthase | L-Aspartate + ATP + L-Citrulline → AMP + N(omega)-(L-Arginino)succinate + H+ + Diphosphate | cytosol | 6.3.4.5 | WP_013420760.1 | -
Argininosuccinate lyase | N(omega)-(L-Arginino)succinate ⇌ L-Arginine + Fumarate | cytosol | 4.3.2.1 | WP_013420015.1 | -
Ornithine transaminase | 2-Oxoglutarate + Ornithine → L-Glutamate + L-Glutamate 5-semialdehyde | cytosol | 2.6.1.13 | WP_013419981.1 or WP_013420082.1 or WP_013420658.1 | -
Adenosylmethionine decarboxylase | S-Adenosyl-L-methionine + H+ → S-Adenosylmethioninamine + CO2 | cytosol | 4.1.1.50 | WP_013419601.1 | -
Spermidine synthase | S-Adenosylmethioninamine + Putrescine → 5-Methylthioadenosine + H+ + Spermidine | cytosol | 2.5.1.16 | WP_013419434.1 or WP_013419603.1 | -
5  methylthioadenosine phosphorylase | 5-Methylthioadenosine + Phosphate → Adenine + 5-Methylthio-5-deoxy-D-ribose 1-phosphate | cytosol | 2.4.2.28 | WP_013421027.1 | -
5-methylthioribose-1-phosphate isomerase | 5-Methylthio-5-deoxy-D-ribose 1-phosphate ⇌ 5-Methylthio-5-deoxy-D-ribulose 1-phosphate | cytosol | 5.3.1.23 | WP_013418665.1 | -
5-Methylthio-5-deoxy-D-ribulose 1-phosphate dehydratase | 5-Methylthio-5-deoxy-D-ribulose 1-phosphate → H2O + 2,3-diketo-5-methylthio-1-phosphopentane | cytosol | 4.2.1.109 | - | -
2 3 diketo 5 methylthio 1 phosphopentane degradation reaction | 3 H2O + 2,3-diketo-5-methylthio-1-phosphopentane → Formate + 6 H+ + Phosphate + 2-keto-4-methylthiobutyrate | cytosol | - | - | -
Aminopeptidase (pro-gly) | H2O + L-Prolinylglycine → Glycine + L-Proline | cytosol | - | WP_013418556.1 or WP_013418634.1 or WP_013420204.1 | -
Carbamoyl-phosphate synthase (glutamine-hydrolysing) | 2 ATP + L-Glutamine + H2O + Bicarbonate → 2 ADP + Carbamoyl phosphate + L-Glutamate + 2 H+ + Phosphate | cytosol | 6.3.5.5 | WP_013419771.1 or WP_013421039.1 or (WP_013419771.1 and WP_013421039.1) | -
Putrescine Transaminase | 2-Oxoglutarate + Putrescine → 4-Aminobutanal + L-Glutamate | cytosol | 2.6.1.82 | WP_013420082.1 | -